Organism: Phyllostachys edulis
Source: MapMan bin assignment (PLAZA 5.0)

Genes assigned to this bin (2):
- PH02Gene01626
- PH02Gene02957

MapMan bin: Amino acid metabolism > degradation > proline > proline dehydrogenase
Identifier: 4.2.3.1
Parent bin: Amino acid metabolism > degradation > proline
